EMBL GEMs Devosia lucknowensis L15: Anaplerotic Reactions
Organism: Devosia lucknowensis L15
6 reactions and 7 genes.
The model file names no subsystems; reactions are grouped by the subsystem or pathway that their identifiers have in BiGG, VMH, KEGG or MetaCyc, so a group may be only a fragment of its pathway.

1. Isocitrate lyase, EC 4.1.3.1
   Isocitrate => Glyoxylate + Succinate  (cytosol)
   Genes: WP_086471523.1

2. Malate synthase, EC 2.3.3.9
   Acetyl-CoA + Glyoxylate + H2O => CoA + H+ + L-Malate  (cytosol)
   Genes: WP_086470272.1

3. Malic enzyme (NADP), EC 1.1.1.40
   L-Malate + NADP+ => CO2 + NADPH + Pyruvate  (cytosol)
   Genes: WP_086469019.1

4. Inorganic diphosphatase, EC 3.6.1.1
   H2O + Diphosphate => H+ + 2 Phosphate  (cytosol)
   Genes: WP_086469060.1 or WP_086469277.1 or WP_086471670.1

5. Inorganic triphosphatase, EC 3.6.1.25
   H2O + Inorganic triphosphate => H+ + Phosphate + Diphosphate  (cytosol)
   Genes: WP_086469060.1 or WP_086469277.1

6. Phosphoenolpyruvate carboxykinase, EC 4.1.1.49
   ATP + Oxaloacetate => ADP + CO2 + Phosphoenolpyruvate  (cytosol)
   Genes: WP_086471233.1